L-histidine degradation into L-glutamate in Cellulomonas xylanilytica

Class: Amino-acid degradation. Proteins placed by automatic annotation (unreviewed entries).

Sub-pathway: N-formimidoyl-L-glutamate from L-histidine
Step 1 of 3: histidine ammonia-lyase (EC 4.3.1.3). Genes: hutH (CXY01_06220, A0A510UZK2)
  L-histidine = trans-urocanate + NH4(+) [RHEA:21232]
Step 2 of 3: urocanate hydratase (EC 4.2.1.49). Genes: hutU (CXY01_06230, A0A510UZK0)
  4-imidazolone-5-propanoate = trans-urocanate + H2O [RHEA:13101]
Step 3 of 3: imidazolonepropionase (EC 3.5.2.7). Genes: hutI (CXY01_06260, A0A510V031)
  4-imidazolone-5-propanoate + H2O = N-formimidoyl-L-glutamate [RHEA:23660]
